(R)-pantothenate biosynthesis in Corynebacterium flavescens

Class: Cofactor biosynthesis. Proteins placed by automatic annotation (unreviewed entries).

Sub-pathway: (R)-pantoate from 3-methyl-2-oxobutanoate
Step 2 of 2: 2-dehydropantoate 2-reductase (EC 1.1.1.169). Genes: CFLV_11085 (A0A1L7CP75)
  (R)-pantoate + NADP(+) = 2-dehydropantoate + NADPH + H(+) [RHEA:16233]

Sub-pathway: (R)-pantothenate from (R)-pantoate and beta-alanine
Step 1 of 1: pantoate--beta-alanine ligase (AMP-forming) (EC 6.3.2.1). Genes: CFLV_11090 (A0A1L7CP98)
  (R)-pantoate + beta-alanine + ATP = (R)-pantothenate + AMP + diphosphate + H(+) [RHEA:10912]
